Biosynthesis of various plant secondary metabolites - Thalassomonas viridans
KEGG pathway tvd00999
Organism: Thalassomonas viridans (Prokaryotes > Bacteria > other Gammaproteobacteria > Thalassomonas)
The steps and any description are KEGG's general ones. This genome's genes are matched to them by orthology.
Class: Metabolism > Biosynthesis of other secondary metabolites

## Reactions
  L-Methionine => S-Adenosyl-L-methionine. Orthophosphate + Diphosphate + S-Adenosyl-L-methionine <=> ATP + L-Methionine + H2O (R00177, EC 2.5.1.6). Catalysed by S-adenosylmethionine synthetase: SG34_006890.
  cis-beta-D-Glucosyl-2-hydroxycinnamate => cis-2-Hydroxycinnamate. cis-beta-D-Glucosyl-2-hydroxycinnamate + H2O <=> cis-2-Hydroxycinnamate + D-Glucose (R04998, EC 3.2.1.21). Catalysed by beta-glucosidase: SG34_004950; beta-glucosidase: SG34_009615.
  3-Dehydroshikimate => 3,5-Dehydroshikimate. 3-Dehydroshikimate + NADP+ <=> 3,5-Dehydroshikimate + NADPH + H+ (R12885, EC 1.1.1.25). Catalysed by shikimate dehydrogenase: aroE (SG34_029390).
